A KEGG organism pathway
Organism: Candidatus Nitrosomarinus catalinensis (Prokaryotes > Archaea > Nitrososphaerota > Nitrosomarinus)
Genes are placed on KEGG's reference pathway by orthology. The organism may not use every step.

## Reaction sequence 1
1) Sulfate <=> Adenylyl sulfate. ATP + Sulfate <=> Diphosphate + Adenylyl sulfate (R00529, EC 2.7.7.4). Catalysed by sulfate adenylyltransferase: NMSP_0052.
2) Adenylyl sulfate => 3'-Phosphoadenylyl sulfate. ATP + Adenylyl sulfate <=> ADP + 3'-Phosphoadenylyl sulfate (R00509, EC 2.7.1.25). Catalysed by adenylylsulfate kinase: cysC (NMSP_0028).
3) 3'-Phosphoadenylyl sulfate => Sulfite. Thioredoxin + 3'-Phosphoadenylyl sulfate <=> Thioredoxin disulfide + Sulfite + Adenosine 3',5'-bisphosphate (R02021, EC 1.8.4.8). Catalysed by phosphoadenosine phosphosulfate reductase: NMSP_0051.
4) Sulfite <=> Hydrogen sulfide. Hydrogen sulfide + 6 Oxidized ferredoxin + 3 H2O <=> Sulfite + 6 Reduced ferredoxin + 6 H+ (R00859, EC 1.8.7.1). Catalysed by sulfite reductase (ferredoxin): NMSP_1024.

## Further reactions
- O-Acetyl-L-serine + Hydrogen sulfide => L-Cysteine. O-Acetyl-L-serine + Hydrogen sulfide <=> L-Cysteine + Acetate (R00897, EC 2.5.1.47). Catalysed by cysteine synthase: NMSP_0242.
- 3'-Phosphoadenylyl sulfate => Adenylyl sulfate. 3'-Phosphoadenylyl sulfate + H2O <=> Adenylyl sulfate + Orthophosphate (R00508, EC 3.1.3.7). Catalysed by 3'(2'), 5'-bisphosphate nucleotidase: suhB_1 (NMSP_0029).
- Hydrogen sulfide => Polysulfide. n Hydrogen sulfide + n Quinone <=> Polysulfide + n Hydroquinone (R10152, EC 1.8.5.4). Catalysed by sulfide:quinone oxidoreductase: NMSP_1701.
- Thiosulfate => Sulfite. Thiosulfate + Cyanide ion <=> Sulfite + Thiocyanate (R01931, EC 2.8.1.1). Catalysed by thiosulfate/3-mercaptopyruvate sulfurtransferase: tssA_1 (NMSP_1023), tssA_2 (NMSP_1286), tssA_3 (NMSP_1610).

## Other genes on the map
- NMSP_0406: sulfonate transport system substrate-binding protein [K15553]
- NMSP_0408: sulfonate transport system permease protein [K15554]
- malK_2 (NMSP_0407): Trehalose/maltose import ATP-binding protein MalK [K15555; EC 7.6.2.14]

Name of this pathway: Sulfur metabolism - Candidatus Nitrosomarinus catalinensis
KEGG pathway nct00920
Class: Metabolism > Energy metabolism

Sulfur is an essential element for life and the metabolism of organic sulfur compounds plays an important role in the global sulfur cycle. Sulfur occurs in various oxidation states ranging from +6 in sulfate to -2 in sulfide (H2S). Sulfate reduction can occur in both an energy consuming assimilatory pathway and an energy producing dissimilatory pathway. The assimilatory pathway, which is found in a wide range of organisms, produces reduced sulfur compounds for the biosynthesis of S-containing amino acids and does not lead to direct excretion of sulfide. In the dissimilatory pathway, which is restricted to obligatory anaerobic bacterial and archaeal lineages, sulfate (or sulfur) is the terminal electron acceptor of the respiratory chain producing large quantities of inorganic sulfide. Both pathways start from the activation of sulfate by reaction with ATP to form adenylyl sulfate (APS). In the assimilatory pathway APS is converted to 3'-phosphoadenylyl sulfate (PAPS) and then reduced to sulfite, and sulfite is further reduced to sulfide by the assimilatory sulfite reductase. In the dissimilatory pathway APS is directly reduced to sulfite, and sulfite is further reduced to sulfide by the dissimilatory sulfite reductase. The capacity for oxidation of sulfur is quite widespread among bacteria and archaea, comprising phototrophs and chemolithoautotrophs. The SOX (sulfur-oxidation) system is a well-known sulfur oxidation pathway and is found in both photosynthetic and non-photosynthetic sulfur-oxidizing bacteria. Green sulfur bacteria and purple sulfur bacteria carry out anoxygenic photosynthesis with reduced sulfur compounds such as sulfide and elemental sulfur, as well as thiosulfate (in some species with the SOX system), as the electron donor for photoautotrophic growth. In some chemolithoautotrophic sulfur oxidizers (such as Thiobacillus denitrificans), it has been suggested that dissimilatory sulfur reduction enzymes operate in the reverse direction, forming a sulfur oxidation pathway from sulfite to APS and then to sulfate.

## Modules complete in this genome
- Assimilatory sulfate reduction, sulfate => H2S (M00176)
